CDP-diacylglycerol biosynthesis in Hujiaoplasma nucleasis

Class: Phospholipid metabolism. Proteins placed by automatic annotation (unreviewed entries).

Sub-pathway: CDP-diacylglycerol from sn-glycerol 3-phosphate
Step 3 of 3: phosphatidate cytidylyltransferase (EC 2.7.7.41). Genes: HF295_04995 (A0A7L6N4S7)
  a 1,2-diacyl-sn-glycero-3-phosphate + CTP + H(+) = a CDP-1,2-diacyl-sn-glycerol + diphosphate [RHEA:16229]
